Organism: Fusarium heterosporum. Proteins placed by automatic annotation (unreviewed entries).

Sub-pathway: S-adenosyl-L-methionine from L-methionine
Step 1 of 1: methionine adenosyltransferase (EC 2.5.1.6). Genes: FHETE_4981 (A0A8H5TGR0)
  L-methionine + ATP + H2O = S-adenosyl-L-methionine + phosphate + diphosphate [RHEA:21080]

Not placed at a step:
Other members. Genes: FHETE_7304 (A0A8H5T3C1)

Pathway: S-adenosyl-L-methionine biosynthesis (amino-acid biosynthesis) in Fusarium heterosporum.
